L-methionine biosynthesis via salvage pathway in Falseniella ignava CCUG 37419

Class: Amino-acid biosynthesis. Proteins placed by automatic annotation (unreviewed entries).

Sub-pathway: S-methyl-5-thio-alpha-D-ribose 1-phosphate from S-methyl-5'-thioadenosine (hydrolase route)
Step 1 of 2: adenosylhomocysteine nucleosidase (EC 3.2.2.9); methylthioadenosine nucleosidase (EC 3.2.2.16). Genes: mtnN (HMPREF9707_00412, K1M0Z8)
  S-methyl-5'-thioadenosine + H2O = 5-(methylsulfanyl)-D-ribose + adenine [RHEA:13617]
  S-adenosyl-L-homocysteine + H2O = S-(5-deoxy-D-ribos-5-yl)-L-homocysteine + adenine [RHEA:17805]
  5'-deoxyadenosine + H2O = 5-deoxy-D-ribose + adenine [RHEA:29859]
